Tyrosine, Tryptophan, and Phenylalanine Metabolism in Nocardioides lianchengensis CGMCC 4 6858
Subsystem of EMBL GEMs Nocardioides lianchengensis CGMCC 4 6858, a genome-scale metabolic model of Nocardioides lianchengensis CGMCC 4 6858. It holds 21 reactions and 24 genes.
The model file names no subsystems; reactions are grouped by the subsystem or pathway that their identifiers have in BiGG, VMH, KEGG or MetaCyc, so a group may be only a fragment of its pathway.

1. 3-deoxy-D-arabino-heptulosonate 7-phosphate synthetase, EC 2.5.1.54
   D-Erythrose 4-phosphate + H2O + Phosphoenolpyruvate => 2-Dehydro-3-deoxy-D-arabino-heptonate 7-phosphate + Phosphate  (cytosol)
   Genes: WP_090852238.1 or WP_090852258.1

2. 3-dehydroquinate synthase, EC 4.2.3.4
   2-Dehydro-3-deoxy-D-arabino-heptonate 7-phosphate => 3-Dehydroquinate + Phosphate  (cytosol)
   Genes: WP_090855721.1

3. 3-dehydroquinate dehydratase, irreversible, EC 4.2.1.10
   3-Dehydroquinate => 3-Dehydroshikimate + H2O  (cytosol)
   Genes: WP_090855724.1

4. Shikimate dehydrogenase, EC 1.1.1.282
   3-Dehydroshikimate + H+ + NADPH <=> NADP+ + Shikimate  (cytosol)
   Genes: WP_090850957.1 or WP_090855711.1

5. Shikimate kinase, EC 2.7.1.71
   ATP + Shikimate => ADP + H+ + Shikimate 5-phosphate  (cytosol)
   Genes: WP_090856574.1

6. 3-phosphoshikimate 1-carboxyvinyltransferase, EC 2.5.1.19
   Phosphoenolpyruvate + Shikimate 5-phosphate <=> 5-O-(1-Carboxyvinyl)-3-phosphoshikimate + Phosphate  (cytosol)
   Genes: WP_090860789.1

7. Chorismate synthase, EC 4.2.3.5
   5-O-(1-Carboxyvinyl)-3-phosphoshikimate => Chorismate + Phosphate  (cytosol)
   Genes: WP_090855718.1

8. Anthranilate synthase, EC 4.1.3.27
   Chorismate + L-Glutamine => Anthranilate + L-Glutamate + H+ + Pyruvate  (cytosol)
   Genes: WP_090856304.1 or (WP_090851009.1 and WP_090851011.1)

9. Anthranilate phosphoribosyltransferase, EC 2.4.2.18
   Anthranilate + 5-Phospho-alpha-D-ribose 1-diphosphate => Diphosphate + N-(5-Phospho-D-ribosyl)anthranilate  (cytosol)
   Genes: WP_090852379.1

10. Phosphoribosylanthranilate isomerase (irreversible), EC 5.3.1.24
   N-(5-Phospho-D-ribosyl)anthranilate => 1-(2-Carboxyphenylamino)-1-deoxy-D-ribulose 5-phosphate  (cytosol)
   Genes: WP_090854709.1

11. Indole-3-glycerol-phosphate synthase, EC 4.1.1.48
   1-(2-Carboxyphenylamino)-1-deoxy-D-ribulose 5-phosphate + H+ => C'-(3-Indolyl)-glycerol 3-phosphate + CO2 + H2O  (cytosol)
   Genes: WP_090854742.1

12. Tryptophan synthase (indoleglycerol phosphate), EC 4.2.1.20
   C'-(3-Indolyl)-glycerol 3-phosphate + L-Serine => Glyceraldehyde 3-phosphate + H2O + L-Tryptophan  (cytosol)
   Genes: WP_090854746.1 and WP_090854748.1

13. Tryptophan synthase (indoleglycerol phosphate), EC 4.2.1.20
   C'-(3-Indolyl)-glycerol 3-phosphate => Glyceraldehyde 3-phosphate + Indole  (cytosol)
   Genes: WP_090854746.1 and WP_090854748.1

14. Tryptophan synthase (indole), EC 4.2.1.20
   Indole + L-Serine => H2O + L-Tryptophan  (cytosol)
   Genes: WP_090854746.1 and WP_090854748.1

15. Phenylalanine transaminase, EC 2.6.1.9
   2-Oxoglutarate + L-Phenylalanine <=> L-Glutamate + Phenylpyruvate  (cytosol)
   Genes: WP_090851530.1 or WP_090853037.1 or WP_090853285.1 or WP_090857564.1 or WP_090857921.1

16. Tyrosine transaminase, EC 2.6.1.1, 2.6.1.5, 2.6.1.57
   2-Oxoglutarate + L-Tyrosine <=> 3-(4-Hydroxyphenyl)pyruvate + L-Glutamate  (cytosol)
   Genes: WP_090853037.1 or WP_090853285.1 or WP_090857564.1 or WP_090857921.1

17. Indolepyruvate ferredoxin oxidoreductase (phenylpyvurate)
   CoA + Phenylpyruvate + Ferredoxin (oxidized form 4:2) <=> CO2 + H+ + Phenylacetyl-CoA + Ferredoxin (reduced form 4:2)  (cytosol)

18. Chorismate mutase, EC 5.4.99.5
   Chorismate => Prephenate  (cytosol)
   Genes: WP_090860788.1

19. Prephenate dehydrogenase, EC 1.3.1.12
   NAD+ + Prephenate => 3-(4-Hydroxyphenyl)pyruvate + CO2 + NADH  (cytosol)
   Genes: WP_090860789.1

20. Prephenate dehydratase, EC 4.2.1.91
   H+ + Prephenate => CO2 + H2O + Phenylpyruvate  (cytosol)
   Genes: WP_090852021.1

21. Indole 3 pyruvate decarboxylase, EC 4.1.1.74
   H+ + Indolepyruvate <=> CO2 + Indole 3 acetaldehyde  (cytosol)

Genes: WP_090852379.1, WP_090856304.1, WP_090851009.1, WP_090851011.1, WP_090860788.1, WP_090855718.1, WP_090852238.1, WP_090852258.1, WP_090855721.1, WP_090855724.1, WP_090854742.1, WP_090851530.1, WP_090853037.1, WP_090853285.1, WP_090857564.1, WP_090857921.1, WP_090860789.1, WP_090852021.1, WP_090854709.1, WP_090850957.1, WP_090855711.1, WP_090856574.1, WP_090854746.1, WP_090854748.1